Organism: Mus musculus (translated from human by orthology)

Regulation collected from pathway and interaction resources:
- Binding partners, no direction known: Ampd2 [InnateDB, IntAct; PMID 25416956, 31515488]; Ccnd1 [HINT, HPRD; PMID 10801854, 22453338]; Fam161a [HuRI, IntAct; PMID 27107012, 32296183]; Grap2 [HPRD, Lit-BM-17, SPIKE; PMID 10801854, 16189514]; Mrps9 [HPRD, SPIKE; PMID 16169070]; Pimreg [HINT, IntAct; PMID 26871637, 25416956]; Prpf31 [HuRI, IntAct; PMID 27107012, 32296183]; Rpl28 [HuRI, IntAct; PMID 21516116, 25416956, 32296183]; Rplp0 [HINT, IntAct; PMID 17621266, 33961781, 25416956]; Rrad [IntAct, Lit-BM-17; PMID 20460530]; Tfpt [HINT, IntAct; PMID 33961781, 27107012]; Trappc5 [HuRI, IntAct; PMID 25416956, 31515488, 32296183]; Zfp334 [HPRD, HuRI, IntAct, SPIKE; PMID 16189514, 32296183]; Zfp707 [HuRI, IntAct; PMID 25416956, 31515488, 32296183]; Zfp867 [HuRI, IntAct; PMID 25416956, 32296183]; Zfp931 [HINT, IntAct; PMID 33961781, 25416956]

Target: Ccndbp1
Identifier: Q3TVC7
Protein name: Cyclin-D1-binding protein 1